DUMP biosynthesis in Pseudoroseomonas cervicalis ATCC 49957

Class: Pyrimidine metabolism. Proteins placed by automatic annotation (unreviewed entries).

Sub-pathway: dUMP from dCTP (dUTP route)
Step 1 of 2: dCTP deaminase (EC 3.5.4.13). Genes: dcd (HMPREF0731_0917, D5RIK7)
  dCTP + H2O + H(+) = dUTP + NH4(+) [RHEA:22680]
Step 2 of 2: dUTP diphosphatase (EC 3.6.1.23). Genes: dut (HMPREF0731_1891, D5RLD0)
  dUTP + H2O = dUMP + diphosphate + H(+) [RHEA:10248]
